# Pex5
Organism: Mus musculus (translated from human by orthology)
Evidence: text mining, prediction, high-throughput screens or automatic expansion of pathway diagrams; not curated as such by hand
Identifier: O09012
Protein name: Peroxisomal targeting signal 1 receptor

Text-mined or predicted regulation:
1. Transcription factors without a cited paper, each regulates transcription of Pex5: Ctcf, Ets1, Fos, Foxp1, Hnf4a, Stat1 [PAZAR, DoRothEA confidence D]; E2f1 [RegNetwork, TRED, DoRothEA confidence D]